Organism: Nitratireductor arenosus. Proteins placed by automatic annotation (unreviewed entries).

Member: acyl phosphate:glycerol-3-phosphate acyltransferase (EC 2.3.1.275). Genes: plsY (GN330_10535, A0A844QED9)
  an acyl phosphate + sn-glycerol 3-phosphate = a 1-acyl-sn-glycero-3-phosphate + phosphate [RHEA:34075]
Member: phosphate acyltransferase (EC 2.3.1.274). Genes: plsX (GN330_18480, A0A844QJ49)
  a fatty acyl-[ACP] + phosphate = an acyl phosphate + holo-[ACP] [RHEA:42292]

Pathway: phospholipid metabolism (lipid metabolism) in Nitratireductor arenosus.
